Chorismate biosynthesis in Segatella salivae DSM 15606

Class: Metabolic intermediate biosynthesis. Proteins placed by automatic annotation (unreviewed entries).

Sub-pathway: chorismate from D-erythrose 4-phosphate and phosphoenolpyruvate
Step 3 of 7: 3-dehydroquinate dehydratase (EC 4.2.1.10). Genes: aroQ (HMPREF9420_1672, E6MQA4)
  3-dehydroquinate = 3-dehydroshikimate + H2O [RHEA:21096]
Step 5 of 7: shikimate kinase (EC 2.7.1.71). Genes: aroK (HMPREF9420_1572, E6MQ04)
  shikimate + ATP = 3-phosphoshikimate + ADP + H(+) [RHEA:13121]
Step 6 of 7: 3-phosphoshikimate 1-carboxyvinyltransferase (EC 2.5.1.19). Genes: aroA (HMPREF9420_1183, E6MNW5)
  3-phosphoshikimate + phosphoenolpyruvate = 5-O-(1-carboxyvinyl)-3-phosphoshikimate + phosphate [RHEA:21256]
Step 7 of 7: chorismate synthase (EC 4.2.3.5). Genes: aroC (HMPREF9420_2612, E6MSZ4)
  5-O-(1-carboxyvinyl)-3-phosphoshikimate = chorismate + phosphate [RHEA:21020]
